L-methionine biosynthesis via salvage pathway in Schistosoma japonicum

Class: Amino-acid biosynthesis. Proteins placed by automatic annotation (unreviewed entries).

Sub-pathway: S-methyl-5-thio-alpha-D-ribose 1-phosphate from S-methyl-5'-thioadenosine (phosphorylase route)
Step 1 of 1: S-methyl-5'-thioadenosine phosphorylase (EC 2.4.2.28). Genes: mtap (C1L5G7), Q5D9T6, EWB00_001639 (A0A4Z2DEZ3)
  S-methyl-5'-thioadenosine + phosphate = 5-(methylsulfanyl)-alpha-D-ribose 1-phosphate + adenine [RHEA:11852]

Not placed at a step:
Other members. Genes: EWB00_001639 (A0A4Z2DF63)
